# Taurine and hypotaurine metabolism - Flagellimonas maritima
KEGG pathway spon00430
Organism: Flagellimonas maritima (Prokaryotes > Bacteria > Bacteroidota > Flagellimonas)
The steps and any description are KEGG's general ones. This genome's genes are matched to them by orthology.
Class: Metabolism > Metabolism of other amino acids

## Reactions
Taurine => 5-L-Glutamyl-taurine. (5-L-Glutamyl)-peptide + Taurine <=> Peptide + 5-L-Glutamyl-taurine (R01687, EC 2.3.2.2). Catalysed by gamma-glutamyltranspeptidase / glutathione hydrolase: HME9304_03249.
L-Alanine <=> Pyruvate. L-Alanine + NAD+ + H2O <=> Pyruvate + Ammonia + NADH + H+ (R00396, EC 1.4.1.1). Catalysed by alanine dehydrogenase: pntA (HME9304_01117), HME9304_03058.
